Photosynthesis > photophosphorylation > linear electron flow > ferredoxin-NADP reductase (FNR) activity > FNR membrane-tethering > FNR-interacting protein (TIC62)
Zea mays, MapMan bin assignment (MapMan store resource 537)

Identifier: 1.1.5.2.2.2
Parent bin: Photosynthesis > photophosphorylation > linear electron flow > ferredoxin-NADP reductase (FNR) activity > FNR membrane-tethering

Genes assigned to this bin (1):
- LOC100281300 (tic62 protein)
